Protein homeostasis > ubiquitin-proteasome system > 26S proteasome > 20S core particle > alpha-type components
Oryza sativa ssp. japonica, MapMan bin assignment (PLAZA 5.0)

Identifier: 19.2.5.1.1
Parent bin: Protein homeostasis > ubiquitin-proteasome system > 26S proteasome > 20S core particle
Child terms with annotated genes: Protein homeostasis > ubiquitin-proteasome system > 26S proteasome > 20S core particle > alpha-type components > component alpha type-1 (2); Protein homeostasis > ubiquitin-proteasome system > 26S proteasome > 20S core particle > alpha-type components > component alpha type-2 (2); Protein homeostasis > ubiquitin-proteasome system > 26S proteasome > 20S core particle > alpha-type components > component alpha type-3 (3); Protein homeostasis > ubiquitin-proteasome system > 26S proteasome > 20S core particle > alpha-type components > component alpha type-4 (2); Protein homeostasis > ubiquitin-proteasome system > 26S proteasome > 20S core particle > alpha-type components > component alpha type-5 (1); Protein homeostasis > ubiquitin-proteasome system > 26S proteasome > 20S core particle > alpha-type components > component alpha type-7 (2)

Protein homeostasis > ubiquitin-proteasome system > 26S proteasome > 20S core particle > alpha-type components > component alpha type-1 (2):
LOC4331828, LOC4343891

Protein homeostasis > ubiquitin-proteasome system > 26S proteasome > 20S core particle > alpha-type components > component alpha type-2 (2):
- LOC4330075 (proteasome subunit alpha type-2)
- LOC4333000 (proteasome subunit alpha type-2-like)

Protein homeostasis > ubiquitin-proteasome system > 26S proteasome > 20S core particle > alpha-type components > component alpha type-3 (3):
LOC107278560, LOC4340285, LOC4340253

Protein homeostasis > ubiquitin-proteasome system > 26S proteasome > 20S core particle > alpha-type components > component alpha type-4 (2):
LOC4346245, LOC4347710

Protein homeostasis > ubiquitin-proteasome system > 26S proteasome > 20S core particle > alpha-type components > component alpha type-5 (1):
LOC4350922

Protein homeostasis > ubiquitin-proteasome system > 26S proteasome > 20S core particle > alpha-type components > component alpha type-7 (2):
LOC4327357 LOC4339169
